Organism: Sagittarius serpentarius. Proteins placed by automatic annotation (unreviewed entries).

Sub-pathway: CDP-diacylglycerol from sn-glycerol 3-phosphate
Step 3 of 3: phosphatidate cytidylyltransferase (EC 2.7.7.41). Genes: Cds2 (SAGSER_R06968, A0A7L2HX74)
  a 1,2-diacyl-sn-glycero-3-phosphate + CTP + H(+) = a CDP-1,2-diacyl-sn-glycerol + diphosphate [RHEA:16229]
  1-octadecanoyl-2-(5Z,8Z,11Z,14Z-eicosatetraenoyl)-sn-glycero-3-phosphate + CTP + H(+) = 1-octadecanoyl-2-(5Z,8Z,11Z,14Z-eicosatetraenoyl)-sn-glycero-3-cytidine-5'-diphosphate + diphosphate [RHEA:45648]
  1,2-di-(9Z,12Z-octadecadienoyl)-sn-glycero-3-phosphate + CTP + H(+) = 1,2-di-(9Z,12Z-octadecadienoyl)-sn-glycero-3-cytidine-5'-diphosphate + diphosphate [RHEA:45672]
  1,2-di-(5Z,8Z,11Z,14Z)-eicosatetraenoyl-sn-glycero-3-phosphate + CTP + H(+) = 1,2-di-(5Z,8Z,11Z,14Z-eicosatetraenoyl)-sn-glycero-3-cytidine-5'-diphosphate + diphosphate [RHEA:45656]
  1,2-di-(9Z-octadecenoyl)-sn-glycero-3-phosphate + CTP + H(+) = 1,2-di-(9Z-octadecenoyl)-sn-glycero-3-cytidine-5'-diphosphate + diphosphate [RHEA:45676]
  1-octadecanoyl-2-(9Z,12Z-octadecadienoyl)-sn-glycero-3-phosphate + CTP + H(+) = 1-octadecanoyl-2-(9Z,12Z-octadecadienoyl)-sn-glycero-3-cytidine-5'-diphosphate + diphosphate [RHEA:45660]
  1-octadecanoyl-2-(4Z,7Z,10Z,13Z,16Z,19Z-docosahexaenoyl)-sn-glycero-3-phosphate + CTP + H(+) = 1-octadecanoyl-2-(4Z,7Z,10Z,13Z,16Z,19Z-docosahexaenoyl)-sn-glycero-3-cytidine-5'-diphosphate + diphosphate [RHEA:45668]
  1-hexadecanoyl-2-(5Z,8Z,11Z,14Z-eicosatetraenoyl)-sn-glycero-3-phosphate + CTP + H(+) = 1-hexadecanoyl-2-(5Z,8Z,11Z,14Z-eicosatetraenoyl)-sn-glycero-3-cytidine-5'-diphosphate + diphosphate [RHEA:45652]
  1-octadecanoyl-2-(9Z-octadecenoyl)-sn-glycero-3-phosphate + CTP + H(+) = 1-octadecanoyl-2-(9Z-octadecenoyl)-sn-glycero-3-cytidine-5'-diphosphate + diphosphate [RHEA:45664]
Step 3 of 3: phosphatidate cytidylyltransferase (EC 2.7.7.41). Genes: Cds1 (SAGSER_R06274, A0A7L2HFJ5)
  a 1,2-diacyl-sn-glycero-3-phosphate + CTP + H(+) = a CDP-1,2-diacyl-sn-glycerol + diphosphate [RHEA:16229]
  1-octadecanoyl-2-(9Z,12Z-octadecadienoyl)-sn-glycero-3-phosphate + CTP + H(+) = 1-octadecanoyl-2-(9Z,12Z-octadecadienoyl)-sn-glycero-3-cytidine-5'-diphosphate + diphosphate [RHEA:45660]
  1-octadecanoyl-2-(4Z,7Z,10Z,13Z,16Z,19Z-docosahexaenoyl)-sn-glycero-3-phosphate + CTP + H(+) = 1-octadecanoyl-2-(4Z,7Z,10Z,13Z,16Z,19Z-docosahexaenoyl)-sn-glycero-3-cytidine-5'-diphosphate + diphosphate [RHEA:45668]
  1-hexadecanoyl-2-(5Z,8Z,11Z,14Z-eicosatetraenoyl)-sn-glycero-3-phosphate + CTP + H(+) = 1-hexadecanoyl-2-(5Z,8Z,11Z,14Z-eicosatetraenoyl)-sn-glycero-3-cytidine-5'-diphosphate + diphosphate [RHEA:45652]
  1,2-di-(9Z-octadecenoyl)-sn-glycero-3-phosphate + CTP + H(+) = 1,2-di-(9Z-octadecenoyl)-sn-glycero-3-cytidine-5'-diphosphate + diphosphate [RHEA:45676]
  1,2-di-(5Z,8Z,11Z,14Z)-eicosatetraenoyl-sn-glycero-3-phosphate + CTP + H(+) = 1,2-di-(5Z,8Z,11Z,14Z-eicosatetraenoyl)-sn-glycero-3-cytidine-5'-diphosphate + diphosphate [RHEA:45656]
  1,2-di-(9Z,12Z-octadecadienoyl)-sn-glycero-3-phosphate + CTP + H(+) = 1,2-di-(9Z,12Z-octadecadienoyl)-sn-glycero-3-cytidine-5'-diphosphate + diphosphate [RHEA:45672]
  1-octadecanoyl-2-(5Z,8Z,11Z,14Z-eicosatetraenoyl)-sn-glycero-3-phosphate + CTP + H(+) = 1-octadecanoyl-2-(5Z,8Z,11Z,14Z-eicosatetraenoyl)-sn-glycero-3-cytidine-5'-diphosphate + diphosphate [RHEA:45648]
  1-octadecanoyl-2-(9Z-octadecenoyl)-sn-glycero-3-phosphate + CTP + H(+) = 1-octadecanoyl-2-(9Z-octadecenoyl)-sn-glycero-3-cytidine-5'-diphosphate + diphosphate [RHEA:45664]

Pathway: CDP-diacylglycerol biosynthesis (phospholipid metabolism) in Sagittarius serpentarius.
